One subsystem of KBase model GCF_000153165.2, a genome-scale metabolic model of Maribacter sp. HTCC2170: 10 reactions and 14 genes.
The model file names no subsystems; reactions are grouped by the subsystem or pathway that their identifiers have in BiGG, VMH, KEGG or MetaCyc, so a group may be only a fragment of its pathway.

reaction | equation | compartment | EC | gene rule | PMID
Cob(1)alamin transport via ABC system | H2O [cytosol] + ATP [cytosol] + Cbl [extracellular space] -> ADP [cytosol] + Phosphate [cytosol] + H+ [cytosol] + Cbl [cytosol] | several | 3.6.3.33 | FB2170_RS08570 and FB2170_RS14705 and FB2170_RS14710 | -
Lysine/Cadaverine antiporter | L-Lysine [extracellular space] + H+ [extracellular space] + Cadaverine [cytosol] <-> L-Lysine [cytosol] + H+ [cytosol] + Cadaverine [extracellular space] | several | - | FB2170_RS05250 | -
Na+/glutamate symport | L-Glutamate [extracellular space] + Na+ [extracellular space] <-> L-Glutamate [cytosol] + Na+ [cytosol] | several | - | FB2170_RS12985 | -
D-gluconate transport via proton symport, reversible | H+ [extracellular space] + GLCN [extracellular space] <-> H+ [cytosol] + GLCN [cytosol] | several | - | FB2170_RS09135 | -
arginine/ornithine antiporter | L-Arginine [extracellular space] + Ornithine [cytosol] <-> L-Arginine [cytosol] + Ornithine [extracellular space] | several | - | FB2170_RS12935 | -
D-xylose transport in via proton symport | H+ [extracellular space] + Xylose [extracellular space] <-> H+ [cytosol] + Xylose [cytosol] | several | - | FB2170_RS02935 or (FB2170_RS09600 and FB2170_RS04595 and FB2170_RS10285 and FB2170_RS05150) | -
acetoacetate transport via proton symport | H+ [extracellular space] + Acetoacetate [extracellular space] <-> H+ [cytosol] + Acetoacetate [cytosol] | several | - | FB2170_RS15105 | -
Butyrate transport via proton symport, reversible | H+ [extracellular space] + Butyrate [extracellular space] <-> H+ [cytosol] + Butyrate [cytosol] | several | - | FB2170_RS15105 | -
manganese transport in via proton symport | Mn2+ [extracellular space] + H+ [extracellular space] -> Mn2+ [cytosol] + H+ [cytosol] | several | 2.A.55.-.- | FB2170_RS13340 | -
D-glucose transport via PEP:Pyr PTS | D-Glucose [extracellular space] + Phosphoenolpyruvate [cytosol] -> Pyruvate [cytosol] + D-glucose-6-phosphate [cytosol] | several | - | - | -

Genes: FB2170_RS08570, FB2170_RS14705, FB2170_RS14710, FB2170_RS05250, FB2170_RS12985, FB2170_RS09135, FB2170_RS12935, FB2170_RS02935, FB2170_RS09600, FB2170_RS04595, FB2170_RS10285, FB2170_RS05150, FB2170_RS15105, FB2170_RS13340

Subsystem: Transport, Inner Membrane